Isopentenyl diphosphate biosynthesis via DXP pathway in Pseudomonas segetis

Class: Isoprenoid biosynthesis. Proteins placed by automatic annotation (unreviewed entries).

Sub-pathway: isopentenyl diphosphate from 1-deoxy-D-xylulose 5-phosphate
Step 1 of 6: 1-deoxy-D-xylulose-5-phosphate reductoisomerase (EC 1.1.1.267). Genes: dxr (SAMN05216255_1518, A0A239C591)
  2-C-methyl-D-erythritol 4-phosphate + NADP(+) = 1-deoxy-D-xylulose 5-phosphate + NADPH + H(+) [RHEA:13717]
Step 2 of 6: 2-C-methyl-D-erythritol 4-phosphate cytidylyltransferase (EC 2.7.7.60). Genes: ispD (SAMN05216255_1501, A0A239C3W2)
  2-C-methyl-D-erythritol 4-phosphate + CTP + H(+) = 4-CDP-2-C-methyl-D-erythritol + diphosphate [RHEA:13429]
Step 3 of 6: 4-(cytidine 5'-diphospho)-2-C-methyl-D-erythritol kinase (EC 2.7.1.148). Genes: ispE (SAMN05216255_0215, A0A238Z7A8)
  4-CDP-2-C-methyl-D-erythritol + ATP = 4-CDP-2-C-methyl-D-erythritol 2-phosphate + ADP + H(+) [RHEA:18437]
Step 4 of 6: 2-C-methyl-D-erythritol 2,4-cyclodiphosphate synthase (EC 4.6.1.12). Genes: ispF (SAMN05216255_1496, A0A239C418)
  4-CDP-2-C-methyl-D-erythritol 2-phosphate = 2-C-methyl-D-erythritol 2,4-cyclic diphosphate + CMP [RHEA:23864]
Step 5 of 6: (E)-4-hydroxy-3-methylbut-2-enyl-diphosphate synthase (flavodoxin) (EC 1.17.7.3). Genes: ispG (SAMN05216255_0403, A0A238ZH53)
  (2E)-4-hydroxy-3-methylbut-2-enyl diphosphate + oxidized [flavodoxin] + H2O + 2 H(+) = 2-C-methyl-D-erythritol 2,4-cyclic diphosphate + reduced [flavodoxin] [RHEA:43604]
Step 6 of 6: 4-hydroxy-3-methylbut-2-enyl diphosphate reductase (EC 1.17.7.4). Genes: ispH (SAMN05216255_2064, A0A239D3U1)
  dimethylallyl diphosphate + 2 oxidized [2Fe-2S]-[ferredoxin] + H2O = (2E)-4-hydroxy-3-methylbut-2-enyl diphosphate + 2 reduced [2Fe-2S]-[ferredoxin] + 2 H(+) [RHEA:24825]
  isopentenyl diphosphate + 2 oxidized [2Fe-2S]-[ferredoxin] + H2O = (2E)-4-hydroxy-3-methylbut-2-enyl diphosphate + 2 reduced [2Fe-2S]-[ferredoxin] + 2 H(+) [RHEA:24488]
